RNA processing > pre-mRNA splicing > spliceosome assembly and disassembly > Intron-Lariat Spliceosome (ILS) complex > helicase component Prp43
Carpinus fangiana, MapMan bin assignment (PLAZA 5.0)

Identifier: 16.2.7.3.3
Parent bin: RNA processing > pre-mRNA splicing > spliceosome assembly and disassembly > Intron-Lariat Spliceosome (ILS) complex

Genes assigned to this bin (2):
- Cfa005756
- Cfa025528
